Pathway: Styrene degradation - Brevibacillus laterosporus
KEGG pathway blr00643
Organism: Brevibacillus laterosporus (Prokaryotes > Bacteria > Bacilli > Brevibacillus)
The steps and any description are KEGG's general ones. This genome's genes are matched to them by orthology.
Class: Metabolism > Xenobiotics biodegradation and metabolism

[Reactions]
  Homogentisate => 4-Maleylacetoacetate. Homogentisate + Oxygen <=> 4-Maleylacetoacetate (R02519, EC 1.13.11.5). Catalysed by homogentisate 1,2-dioxygenase: BRLA_c038310.
  3-Vinylcatechol => 2-Hydroxy-6-oxoocta-2,4,7-trienoate. 3-Vinylcatechol + Oxygen <=> 2-Hydroxy-6-oxoocta-2,4,7-trienoate (R05404, EC 1.13.11.2). Catalysed by catechol 2,3-dioxygenase: BRLA_c039070.
